# Fatty acid degradation - Simplicispira suum
KEGG pathway simp00071
Organism: Simplicispira suum (Prokaryotes > Bacteria > Betaproteobacteria > Simplicispira)
The steps and any description are KEGG's general ones. This genome's genes are matched to them by orthology.
Class: Metabolism > Lipid metabolism

[beta-Oxidation (module M00087, complete in this genome)]
1) Palmitoyl-CoA => trans-Hexadec-2-enoyl-CoA. Palmitoyl-CoA + FAD <=> trans-Hexadec-2-enoyl-CoA + FADH2 (R01279, EC 1.3.8.7). Catalysed by acyl-CoA dehydrogenase: C6571_01220, C6571_03335, C6571_06340, C6571_11495, C6571_16865, C6571_17255, C6571_17270.
2) trans-Hexadec-2-enoyl-CoA <=> (S)-3-Hydroxyhexadecanoyl-CoA. (S)-3-Hydroxyhexadecanoyl-CoA <=> trans-Hexadec-2-enoyl-CoA + H2O (R04738, EC 4.2.1.17). Catalysed by enoyl-CoA hydratase: C6571_11115; 3-hydroxyacyl-CoA dehydrogenase / enoyl-CoA hydratase / 3-hydroxybutyryl-CoA epimerase: C6571_04840, C6571_17260.
3) (S)-3-Hydroxyhexadecanoyl-CoA <=> 3-Oxopalmitoyl-CoA. (S)-3-Hydroxyhexadecanoyl-CoA + NAD+ <=> 3-Oxopalmitoyl-CoA + NADH + H+ (R04737, EC 1.1.1.35). Catalysed by 3-hydroxyacyl-CoA dehydrogenase / enoyl-CoA hydratase / 3-hydroxybutyryl-CoA epimerase: C6571_04840, C6571_17260; 3-hydroxyacyl-CoA dehydrogenase: C6571_04895, C6571_16375.
4) 3-Oxopalmitoyl-CoA <=> Tetradecanoyl-CoA + Acetyl-CoA. Tetradecanoyl-CoA + Acetyl-CoA <=> CoA + 3-Oxopalmitoyl-CoA (R03991, EC 2.3.1.16). Catalysed by acetyl-CoA acyltransferase: C6571_04885, C6571_08410, C6571_16385.
5) Tetradecanoyl-CoA => trans-Tetradec-2-enoyl-CoA. Tetradecanoyl-CoA + FAD <=> trans-Tetradec-2-enoyl-CoA + FADH2 (R03990, EC 1.3.8.7). Catalysed by acyl-CoA dehydrogenase: C6571_01220, C6571_03335, C6571_06340, C6571_11495, C6571_16865, C6571_17255, C6571_17270.
6) trans-Tetradec-2-enoyl-CoA <=> (S)-3-Hydroxytetradecanoyl-CoA. (S)-3-Hydroxytetradecanoyl-CoA <=> trans-Tetradec-2-enoyl-CoA + H2O (R04740, EC 4.2.1.17). Catalysed by enoyl-CoA hydratase: C6571_11115; 3-hydroxyacyl-CoA dehydrogenase / enoyl-CoA hydratase / 3-hydroxybutyryl-CoA epimerase: C6571_04840, C6571_17260.
7) (S)-3-Hydroxytetradecanoyl-CoA <=> 3-Oxotetradecanoyl-CoA. (S)-3-Hydroxytetradecanoyl-CoA + NAD+ <=> 3-Oxotetradecanoyl-CoA + NADH (R04739, EC 1.1.1.35). Catalysed by 3-hydroxyacyl-CoA dehydrogenase / enoyl-CoA hydratase / 3-hydroxybutyryl-CoA epimerase: C6571_04840, C6571_17260; 3-hydroxyacyl-CoA dehydrogenase: C6571_04895, C6571_16375.
8) 3-Oxotetradecanoyl-CoA <=> Lauroyl-CoA + Acetyl-CoA. Lauroyl-CoA + Acetyl-CoA <=> CoA + 3-Oxotetradecanoyl-CoA (R03858, EC 2.3.1.16). Catalysed by acetyl-CoA acyltransferase: C6571_04885, C6571_08410, C6571_16385.
9) Lauroyl-CoA => 2-trans-Dodecenoyl-CoA. Lauroyl-CoA + FAD <=> 2-trans-Dodecenoyl-CoA + FADH2 (R03857, EC 1.3.8.7). Catalysed by acyl-CoA dehydrogenase: C6571_01220, C6571_03335, C6571_06340, C6571_11495, C6571_16865, C6571_17255, C6571_17270.
10) 2-trans-Dodecenoyl-CoA <=> (S)-3-Hydroxydodecanoyl-CoA. (S)-3-Hydroxydodecanoyl-CoA <=> 2-trans-Dodecenoyl-CoA + H2O (R04170, EC 4.2.1.17). Catalysed by enoyl-CoA hydratase: C6571_11115; 3-hydroxyacyl-CoA dehydrogenase / enoyl-CoA hydratase / 3-hydroxybutyryl-CoA epimerase: C6571_04840, C6571_17260.
11) (S)-3-Hydroxydodecanoyl-CoA <=> 3-Oxododecanoyl-CoA. (S)-3-Hydroxydodecanoyl-CoA + NAD+ <=> 3-Oxododecanoyl-CoA + NADH + H+ (R04741, EC 1.1.1.35). Catalysed by 3-hydroxyacyl-CoA dehydrogenase / enoyl-CoA hydratase / 3-hydroxybutyryl-CoA epimerase: C6571_04840, C6571_17260; 3-hydroxyacyl-CoA dehydrogenase: C6571_04895, C6571_16375.
12) 3-Oxododecanoyl-CoA <=> Decanoyl-CoA + Acetyl-CoA. Decanoyl-CoA + Acetyl-CoA <=> CoA + 3-Oxododecanoyl-CoA (R04742, EC 2.3.1.16). Catalysed by acetyl-CoA acyltransferase: C6571_04885, C6571_08410, C6571_16385.
13) Decanoyl-CoA => trans-Dec-2-enoyl-CoA. Decanoyl-CoA + FAD <=> trans-Dec-2-enoyl-CoA + FADH2 (R04754, EC 1.3.8.7). Catalysed by acyl-CoA dehydrogenase: C6571_01220, C6571_03335, C6571_06340, C6571_11495, C6571_16865, C6571_17255, C6571_17270.
14) trans-Dec-2-enoyl-CoA <=> (S)-Hydroxydecanoyl-CoA. (S)-Hydroxydecanoyl-CoA <=> trans-Dec-2-enoyl-CoA + H2O (R04744, EC 4.2.1.17). Catalysed by enoyl-CoA hydratase: C6571_11115; 3-hydroxyacyl-CoA dehydrogenase / enoyl-CoA hydratase / 3-hydroxybutyryl-CoA epimerase: C6571_04840, C6571_17260.
15) (S)-Hydroxydecanoyl-CoA <=> 3-Oxodecanoyl-CoA. (S)-Hydroxydecanoyl-CoA + NAD+ <=> 3-Oxodecanoyl-CoA + NADH + H+ (R04743, EC 1.1.1.35). Catalysed by 3-hydroxyacyl-CoA dehydrogenase: C6571_04895, C6571_16375.
16) 3-Oxodecanoyl-CoA <=> Octanoyl-CoA + Acetyl-CoA. Octanoyl-CoA + Acetyl-CoA <=> CoA + 3-Oxodecanoyl-CoA (R03778, EC 2.3.1.16). Catalysed by acetyl-CoA acyltransferase: C6571_04885, C6571_08410, C6571_16385.
17) Octanoyl-CoA => trans-Oct-2-enoyl-CoA. Octanoyl-CoA + FAD <=> trans-Oct-2-enoyl-CoA + FADH2 (R03777, EC 1.3.8.7). Catalysed by acyl-CoA dehydrogenase: C6571_01220, C6571_03335, C6571_06340, C6571_11495, C6571_16865, C6571_17255, C6571_17270.
18) trans-Oct-2-enoyl-CoA <=> (S)-3-Hydroxyoctanoyl-CoA. (S)-3-Hydroxyoctanoyl-CoA <=> trans-Oct-2-enoyl-CoA + H2O (R04746, EC 4.2.1.17). Catalysed by enoyl-CoA hydratase: C6571_11115; 3-hydroxyacyl-CoA dehydrogenase / enoyl-CoA hydratase / 3-hydroxybutyryl-CoA epimerase: C6571_04840, C6571_17260.
19) (S)-3-Hydroxyoctanoyl-CoA <=> 3-Oxooctanoyl-CoA. (S)-3-Hydroxyoctanoyl-CoA + NAD+ <=> 3-Oxooctanoyl-CoA + NADH + H+ (R04745, EC 1.1.1.35). Catalysed by 3-hydroxyacyl-CoA dehydrogenase / enoyl-CoA hydratase / 3-hydroxybutyryl-CoA epimerase: C6571_04840, C6571_17260; 3-hydroxyacyl-CoA dehydrogenase: C6571_04895, C6571_16375.
20) 3-Oxooctanoyl-CoA <=> Hexanoyl-CoA + Acetyl-CoA. Hexanoyl-CoA + Acetyl-CoA <=> CoA + 3-Oxooctanoyl-CoA (R04747, EC 2.3.1.16). Catalysed by acetyl-CoA acyltransferase: C6571_04885, C6571_08410, C6571_16385.
21) Hexanoyl-CoA => trans-Hex-2-enoyl-CoA. Hexanoyl-CoA + FAD <=> trans-Hex-2-enoyl-CoA + FADH2 (R04751, EC 1.3.8.1, 1.3.8.7). Catalysed by butyryl-CoA dehydrogenase: C6571_10305; acyl-CoA dehydrogenase: C6571_01220, C6571_03335, C6571_06340, C6571_11495, C6571_16865, C6571_17255, C6571_17270.
22) trans-Hex-2-enoyl-CoA <=> (S)-Hydroxyhexanoyl-CoA. (S)-Hydroxyhexanoyl-CoA <=> trans-Hex-2-enoyl-CoA + H2O (R04749, EC 4.2.1.17). Catalysed by enoyl-CoA hydratase: C6571_11115; 3-hydroxyacyl-CoA dehydrogenase / enoyl-CoA hydratase / 3-hydroxybutyryl-CoA epimerase: C6571_04840, C6571_17260.
23) (S)-Hydroxyhexanoyl-CoA <=> 3-Oxohexanoyl-CoA. (S)-Hydroxyhexanoyl-CoA + NAD+ <=> 3-Oxohexanoyl-CoA + NADH + H+ (R04748, EC 1.1.1.35). Catalysed by 3-hydroxyacyl-CoA dehydrogenase / enoyl-CoA hydratase / 3-hydroxybutyryl-CoA epimerase: C6571_04840, C6571_17260; 3-hydroxyacyl-CoA dehydrogenase: C6571_04895, C6571_16375.
24) 3-Oxohexanoyl-CoA <=> Butanoyl-CoA + Acetyl-CoA. Acetyl-CoA + Butanoyl-CoA <=> CoA + 3-Oxohexanoyl-CoA (R01177, EC 2.3.1.16, 2.3.1.9). Catalysed by acetyl-CoA C-acetyltransferase: C6571_04835, C6571_08445, C6571_10295, C6571_14860, C6571_16110, C6571_17265, C6571_18945, C6571_08410, C6571_16385; acetyl-CoA acyltransferase: C6571_04885, C6571_08410, C6571_16385.
25) Butanoyl-CoA => Crotonoyl-CoA. Butanoyl-CoA + FAD <=> FADH2 + Crotonoyl-CoA (R01175, EC 1.3.8.1, 1.3.8.7). Catalysed by butyryl-CoA dehydrogenase: C6571_10305; acyl-CoA dehydrogenase: C6571_01220, C6571_03335, C6571_06340, C6571_11495, C6571_16865, C6571_17255, C6571_17270.
26) Crotonoyl-CoA <=> (S)-3-Hydroxybutanoyl-CoA. (S)-3-Hydroxybutanoyl-CoA <=> Crotonoyl-CoA + H2O (R03026, EC 4.2.1.17). Catalysed by enoyl-CoA hydratase: C6571_11115; 3-hydroxyacyl-CoA dehydrogenase / enoyl-CoA hydratase / 3-hydroxybutyryl-CoA epimerase: C6571_04840, C6571_17260.
27) (S)-3-Hydroxybutanoyl-CoA <=> Acetoacetyl-CoA. (S)-3-Hydroxybutanoyl-CoA + NAD+ <=> Acetoacetyl-CoA + NADH + H+ (R01975, EC 1.1.1.35). Catalysed by 3-hydroxyacyl-CoA dehydrogenase / enoyl-CoA hydratase / 3-hydroxybutyryl-CoA epimerase: C6571_04840, C6571_17260; 3-hydroxyacyl-CoA dehydrogenase: C6571_04895, C6571_16375.
28) Acetoacetyl-CoA <=> Acetyl-CoA. 2 Acetyl-CoA <=> CoA + Acetoacetyl-CoA (R00238, EC 2.3.1.16, 2.3.1.9). Catalysed by acetyl-CoA C-acetyltransferase: C6571_04835, C6571_08445, C6571_10295, C6571_14860, C6571_16110, C6571_17265, C6571_18945, C6571_08410, C6571_16385; acetyl-CoA acyltransferase: C6571_04885, C6571_08410, C6571_16385.

[Further reactions]
* Hexadecanoic acid <=> Palmitoyl-CoA. ATP + Hexadecanoic acid + CoA <=> AMP + Palmitoyl-CoA + Diphosphate (R01280, EC 6.2.1.3). Catalysed by long-chain-fatty-acid---CoA ligase: C6571_01970, C6571_04820, C6571_07365, C6571_08875, C6571_09420, C6571_09840, C6571_14810, C6571_16580, C6571_17650.
* (S)-3-Hydroxybutanoyl-CoA <=> (R)-3-Hydroxybutanoyl-CoA (R03276, EC 5.1.2.3). Catalysed by 3-hydroxyacyl-CoA dehydrogenase / enoyl-CoA hydratase / 3-hydroxybutyryl-CoA epimerase: C6571_04840, C6571_17260.
* Glutaryl-CoA => Crotonoyl-CoA. Glutaryl-CoA + FAD <=> FADH2 + Crotonoyl-CoA + CO2 (R02487, EC 1.3.8.6). Catalysed by glutaryl-CoA dehydrogenase: C6571_12730.
* Primary alcohol <=> Aldehyde. Primary alcohol + NAD+ <=> Aldehyde + NADH + H+ (R00623, EC 1.1.1.1). Catalysed by S-(hydroxymethyl)glutathione dehydrogenase / alcohol dehydrogenase: C6571_12540.
* Aldehyde <=> Fatty acid. Aldehyde + NAD+ + H2O <=> Fatty acid + NADH + H+ (R00631, EC 1.2.1.3). Catalysed by aldehyde dehydrogenase (NAD+): C6571_00860.
* Fatty acid => omega-Hydroxy fatty acid. Fatty acid + Oxygen + 2 Reduced rubredoxin + 2 H+ <=> omega-Hydroxy fatty acid + 2 Oxidized rubredoxin + H2O (R01347, EC 1.14.15.3). Catalysed by alkane 1-monooxygenase: C6571_11545.
* Reduced rubredoxin + Alkane => Primary alcohol + Oxidized rubredoxin. Alkane + 2 Reduced rubredoxin + Oxygen + 2 H+ <=> 2 Oxidized rubredoxin + Primary alcohol + H2O (R02281, EC 1.14.15.3). Catalysed by alkane 1-monooxygenase: C6571_11545.

[Modules complete in this genome]
* beta-Oxidation, acyl-CoA synthesis (M00086)
* beta-Oxidation (M00087)
